Pathway: Arginine biosynthesis - Bordetella bronchiseptica S798
KEGG pathway bbx00220
Organism: Bordetella bronchiseptica S798 (Prokaryotes > Bacteria > Betaproteobacteria > Bordetella)
Projected from a reference pathway through KEGG orthologs, so not all of it need apply to this organism.
Class: Metabolism > Amino acid metabolism

Ornithine biosynthesis, glutamate => ornithine (module M00028, complete in this genome):
(1) L-Glutamate => N-Acetyl-L-glutamate. Acetyl-CoA + L-Glutamate <=> CoA + N-Acetyl-L-glutamate (R00259, EC 2.3.1.1). Catalysed by glutamate N-acetyltransferase / amino-acid N-acetyltransferase: argJ (BBS798_4203); amino-acid N-acetyltransferase: argA (BBS798_3236).
(2) N-Acetyl-L-glutamate => N-Acetyl-L-glutamate 5-phosphate. ATP + N-Acetyl-L-glutamate <=> ADP + N-Acetyl-L-glutamate 5-phosphate (R02649, EC 2.7.2.8). Catalysed by acetylglutamate kinase: argB (BBS798_4297).
(3) N-Acetyl-L-glutamate 5-phosphate => N-Acetyl-L-glutamate 5-semialdehyde. N-Acetyl-L-glutamate 5-semialdehyde + Orthophosphate + NADP+ <=> N-Acetyl-L-glutamate 5-phosphate + NADPH + H+ (R03443, EC 1.2.1.38). Catalysed by N-acetyl-gamma-glutamyl-phosphate reductase: argC (BBS798_4132).
(4) N-Acetyl-L-glutamate 5-semialdehyde => N-Acetylornithine. N-Acetylornithine + 2-Oxoglutarate <=> N-Acetyl-L-glutamate 5-semialdehyde + L-Glutamate (R02283, EC 2.6.1.11). Catalysed by acetylornithine/N-succinyldiaminopimelate aminotransferase: argD (BBS798_1889), argD (BBS798_4729).
(5) N-Acetylornithine => L-Ornithine. N-Acetylornithine + H2O <=> Acetate + L-Ornithine (R00669, EC 3.5.1.16). Catalysed by acetylornithine deacetylase: BBS798_3555, BBS798_4567. Alternatively: N-Acetylornithine + L-Glutamate <=> L-Ornithine + N-Acetyl-L-glutamate (R02282, EC 2.3.1.35). Catalysed by glutamate N-acetyltransferase / amino-acid N-acetyltransferase: argJ.

Arginine biosynthesis, ornithine => arginine (module M00844, complete in this genome):
(1) Carbamoyl phosphate + L-Ornithine => L-Citrulline. Carbamoyl phosphate + L-Ornithine <=> Orthophosphate + L-Citrulline (R01398, EC 2.1.3.3). Catalysed by ornithine carbamoyltransferase: argF (BBS798_1888).
(2) L-Citrulline + L-Aspartate => N-(L-Arginino)succinate. ATP + L-Citrulline + L-Aspartate <=> AMP + Diphosphate + N-(L-Arginino)succinate (R01954, EC 6.3.4.5). Catalysed by argininosuccinate synthase: argG (BBS798_1887).
(3) N-(L-Arginino)succinate => L-Arginine + Fumarate. N-(L-Arginino)succinate <=> Fumarate + L-Arginine (R01086, EC 4.3.2.1). Catalysed by argininosuccinate lyase: argH (BBS798_2338), argH (BBS798_3649).

Further reactions:
* N-Acetyl-L-citrulline => L-Citrulline. N-Acetyl-L-citrulline + H2O <=> Acetate + L-Citrulline (R09107, EC 3.5.1.16). Catalysed by acetylornithine deacetylase: BBS798_3555, BBS798_4567.
* L-Glutamine => Carbamoyl phosphate. 2 ATP + L-Glutamine + HCO3- + H2O <=> 2 ADP + Orthophosphate + L-Glutamate + Carbamoyl phosphate (R00575, EC 6.3.5.5). Catalysed by carbamoyl-phosphate synthase large subunit: carB (BBS798_1409); carbamoyl-phosphate synthase small subunit: carA (BBS798_1408).
* L-Arginine => L-Ornithine + Urea. L-Arginine + H2O <=> L-Ornithine + Urea (R00551, EC 3.5.3.1). Catalysed by arginase: BBS798_0808.
* L-Glutamate <=> Ammonia. L-Glutamate + NAD+ + H2O <=> 2-Oxoglutarate + Ammonia + NADH + H+ (R00243, EC 1.4.1.3). Catalysed by glutamate dehydrogenase (NAD(P)+): gdhA (BBS798_2476).
* L-Glutamate <=> Ammonia. L-Glutamate + NADP+ + H2O <=> 2-Oxoglutarate + Ammonia + NADPH + H+ (R00248, EC 1.4.1.3, 1.4.1.4). Catalysed by glutamate dehydrogenase (NAD(P)+): gdhA; glutamate dehydrogenase (NADP+): gdhA (BBS798_4312).
* L-Glutamine => Ammonia. L-Glutamine + H2O <=> L-Glutamate + Ammonia (R00256, EC 6.3.5.5). Catalysed by carbamoyl-phosphate synthase large subunit: carB; carbamoyl-phosphate synthase small subunit: carA.
* Urea => Ammonia + HCO3-. Urea + 2 H2O <=> HCO3- + 2 Ammonia (R13420, EC 3.5.1.5). Catalysed by urease subunit alpha: ureC (BBS798_4100); urease subunit beta: ureB (BBS798_4101); urease subunit gamma: ureA (BBS798_4103).
* 2-Oxoglutarate => L-Glutamate. L-Aspartate + 2-Oxoglutarate <=> Oxaloacetate + L-Glutamate (R00355, EC 2.6.1.1). Catalysed by aspartate aminotransferase: aatB (BBS798_0665), aatB (BBS798_1015), aspC (BBS798_3138), BBS798_3401, aatA (BBS798_4499).

Modules complete in this genome:
* Ornithine biosynthesis, glutamate => ornithine (M00028)
* Arginine biosynthesis, ornithine => arginine (M00844)
